XMP biosynthesis via de novo pathway in Aureobasidium namibiae CBS 147.97

Class: Purine metabolism. Proteins placed by automatic annotation (unreviewed entries).

Sub-pathway: XMP from IMP
Step 1 of 1: IMP dehydrogenase (EC 1.1.1.205). Genes: M436DRAFT_75687 (A0A074WA17)
  IMP + NAD(+) + H2O = XMP + NADH + H(+) [RHEA:11708]
